EMBL GEMs Streptomyces tsukubensis F601: Tyrosine, Tryptophan, and Phenylalanine Metabolism
Organism: Streptomyces tsukubensis F601
21 reactions and 26 genes.
The model file names no subsystems; reactions are grouped by the subsystem or pathway that their identifiers have in BiGG, VMH, KEGG or MetaCyc, so a group may be only a fragment of its pathway.

reaction | equation | compartment | EC | gene rule | PMID
DDPA: 3-deoxy-D-arabino-heptulosonate 7-phosphate synthetase | D-Erythrose 4-phosphate + H2O + Phosphoenolpyruvate → 2-Dehydro-3-deoxy-D-arabino-heptonate 7-phosphate + Phosphate | cytosol | 2.5.1.54 | WP_077969205.1 | -
DHQS: 3-dehydroquinate synthase | 2-Dehydro-3-deoxy-D-arabino-heptonate 7-phosphate → 3-Dehydroquinate + Phosphate | cytosol | 4.2.3.4 | WP_077964651.1 | -
DHQTi: 3-dehydroquinate dehydratase, irreversible | 3-Dehydroquinate → 3-Dehydroshikimate + H2O | cytosol | 4.2.1.10 | WP_077971325.1 | -
SHK3Dr: Shikimate dehydrogenase | 3-Dehydroshikimate + H+ + NADPH ⇌ NADP+ + Shikimate | cytosol | 1.1.1.282 | WP_077964656.1 | -
SHKK: Shikimate kinase | ATP + Shikimate → ADP + H+ + Shikimate 5-phosphate | cytosol | 2.7.1.71 | WP_077964654.1 | -
PSCVT: 3-phosphoshikimate 1-carboxyvinyltransferase | Phosphoenolpyruvate + Shikimate 5-phosphate ⇌ 5-O-(1-Carboxyvinyl)-3-phosphoshikimate + Phosphate | cytosol | 2.5.1.19 | WP_077965118.1 or WP_077966088.1 | -
CHORS: Chorismate synthase | 5-O-(1-Carboxyvinyl)-3-phosphoshikimate → Chorismate + Phosphate | cytosol | 4.2.3.5 | WP_077964655.1 | -
ANS: Anthranilate synthase | Chorismate + L-Glutamine → Anthranilate + L-Glutamate + H+ + Pyruvate | cytosol | 4.1.3.27 | WP_077964866.1 or WP_077974088.1 | -
ANPRT: Anthranilate phosphoribosyltransferase | Anthranilate + 5-Phospho-alpha-D-ribose 1-diphosphate → Diphosphate + N-(5-Phospho-D-ribosyl)anthranilate | cytosol | 2.4.2.18 | WP_077969227.1 | -
PRAIi: Phosphoribosylanthranilate isomerase (irreversible) | N-(5-Phospho-D-ribosyl)anthranilate → 1-(2-Carboxyphenylamino)-1-deoxy-D-ribulose 5-phosphate | cytosol | 5.3.1.24 | WP_077974096.1 | -
IGPS: Indole-3-glycerol-phosphate synthase | 1-(2-Carboxyphenylamino)-1-deoxy-D-ribulose 5-phosphate + H+ → C'-(3-Indolyl)-glycerol 3-phosphate + CO2 + H2O | cytosol | 4.1.1.48 | WP_077974085.1 | -
TRPS1: Tryptophan synthase (indoleglycerol phosphate) | C'-(3-Indolyl)-glycerol 3-phosphate + L-Serine → Glyceraldehyde 3-phosphate + H2O + L-Tryptophan | cytosol | 4.2.1.20 | WP_077974083.1 and WP_077974084.1 | -
TRPAS2: Tryptophanase (L-tryptophan) | H2O + L-Tryptophan ⇌ Indole + Ammonium + Pyruvate | cytosol | 4.1.99.1 | WP_077969008.1 | -
TRPS2: Tryptophan synthase (indole) | Indole + L-Serine → H2O + L-Tryptophan | cytosol | 4.2.1.20 | WP_077974083.1 and WP_077974084.1 | -
TRPS3: Tryptophan synthase (indoleglycerol phosphate) | C'-(3-Indolyl)-glycerol 3-phosphate → Glyceraldehyde 3-phosphate + Indole | cytosol | 4.2.1.20 | WP_077974083.1 and WP_077974084.1 | -
PHETA1: Phenylalanine transaminase | 2-Oxoglutarate + L-Phenylalanine ⇌ L-Glutamate + Phenylpyruvate | cytosol | 2.6.1.9 | WP_077964807.1 or WP_077964816.1 or WP_077968855.1 or WP_077968959.1 or WP_077970751.1 or WP_077974407.1 | -
TYRTA: Tyrosine transaminase | 2-Oxoglutarate + L-Tyrosine ⇌ 3-(4-Hydroxyphenyl)pyruvate + L-Glutamate | cytosol | 2.6.1.1, 2.6.1.5, 2.6.1.57 | WP_077964807.1 or WP_077964816.1 or WP_077968959.1 or WP_077970751.1 or WP_077974407.1 | -
IOR3b: Indolepyruvate ferredoxin oxidoreductase (hydroxyphenylpyvurate) | 3-(4-Hydroxyphenyl)pyruvate + CoA + Ferredoxin (oxidized form 4:2) ⇌ CO2 + H+ + 4 Hydroxyphenylacetyl CoA C29H42N7O18P3S + Ferredoxin (reduced form 4:2) | cytosol | - | - | -
CHORM: Chorismate mutase | Chorismate → Prephenate | cytosol | 5.4.99.5 | WP_077965120.1 or WP_077971211.1 | -
PPND: Prephenate dehydrogenase | NAD+ + Prephenate → 3-(4-Hydroxyphenyl)pyruvate + CO2 + NADH | cytosol | 1.3.1.12 | WP_077965118.1 or WP_077971211.1 | -
PPNDH: Prephenate dehydratase | H+ + Prephenate → CO2 + H2O + Phenylpyruvate | cytosol | 4.2.1.91 | WP_077964014.1 or WP_077968396.1 | -

Genes: WP_077969227.1, WP_077964866.1, WP_077974088.1, WP_077965120.1, WP_077971211.1, WP_077964655.1, WP_077969205.1, WP_077964651.1, WP_077971325.1, WP_077974085.1, WP_077964807.1, WP_077964816.1, WP_077968855.1, WP_077968959.1, WP_077970751.1, WP_077974407.1, WP_077965118.1, WP_077964014.1, WP_077968396.1, WP_077974096.1, WP_077966088.1, WP_077964656.1, WP_077964654.1, WP_077969008.1, WP_077974083.1, WP_077974084.1